Organism: Corynebacterium ureicelerivorans. Proteins placed by automatic annotation (unreviewed entries).

Sub-pathway: acetyl-CoA from acetate
Step 1 of 2: acetate kinase (EC 2.7.2.1). Genes: ackA (CUREI_10010, A0A077HMM3)
  acetate + ATP = acetyl phosphate + ADP [RHEA:11352]

Pathway: acetyl-CoA biosynthesis (metabolic intermediate biosynthesis) in Corynebacterium ureicelerivorans.
